EMBL GEMs Bibersteinia trehalosi USDA ARS USMARC 192: Transport, Outer Membrane Porin
Organism: Bibersteinia trehalosi USDA ARS USMARC 192
69 reactions and 3 genes.
The model file names no subsystems; reactions are grouped by the subsystem or pathway that their identifiers have in BiGG, VMH, KEGG or MetaCyc, so a group may be only a fragment of its pathway.

reaction | equation | compartment | EC | gene rule | PMID
(S)-Propane-1,2-diol transport via diffusion (extracellular to periplasm) | (S)-Propane-1,2-diol [extracellular space] ⇌ (S)-Propane-1,2-diol [periplasm] | several | - | - | -
23cAMP transport via diffusion (extracellular to periplasm) | 2',3'-Cyclic AMP [extracellular space] ⇌ 2',3'-Cyclic AMP [periplasm] | several | - | - | -
23cCMP transport via diffusion (extracellular to periplasm) | 2',3'-Cyclic CMP [extracellular space] ⇌ 2',3'-Cyclic CMP [periplasm] | several | - | - | -
23cGMP transport via diffusion (extracellular to periplasm) | 2',3'-Cyclic GMP [extracellular space] ⇌ 2',3'-Cyclic GMP [periplasm] | several | - | - | -
23cUMP transport via diffusion (extracellular to periplasm) | 2',3'-Cyclic UMP [extracellular space] ⇌ 2',3'-Cyclic UMP [periplasm] | several | - | - | -
Acetoacetate transport via diffusion (extracellular to periplasm) | Acetoacetate [extracellular space] ⇌ Acetoacetate [periplasm] | several | - | - | -
N-acetyl-D-galactosamine 1-phosphate transport via diffusion (extracellular to periplasm) | N-Acetyl-D-galactosamine 1-phosphate [extracellular space] ⇌ N-Acetyl-D-galactosamine 1-phosphate [periplasm] | several | - | - | -
Adenine transport via diffusion (extracellular to periplasm) | Adenine [extracellular space] ⇌ Adenine [periplasm] | several | - | - | -
AMP transport via diffusion (extracellular to periplasm) | AMP [extracellular space] ⇌ AMP [periplasm] | several | - | - | -
L-ascorbate transport via diffusion (extracellular to periplasm) | L-Ascorbate [extracellular space] ⇌ L-Ascorbate [periplasm] | several | - | - | -
L-Cysteinylglycine transport via diffusion (extracellular to periplasm) | Cys-Gly [extracellular space] ⇌ Cys-Gly [periplasm] | several | - | - | -
Choline transport via diffusion (extracellular to periplasm) | Choline [extracellular space] ⇌ Choline [periplasm] | several | - | - | -
Chitobiose transport via diffusion (extracellular to periplasm) | N,N'-diacetylchitobiose [extracellular space] ⇌ N,N'-diacetylchitobiose [periplasm] | several | - | - | -
CMP transport via diffusion (extracellular to periplasm) | CMP [extracellular space] ⇌ CMP [periplasm] | several | - | - | -
Cobalt (Co+2) transport via diffusion (extracellular to periplasm) | Co2+ [extracellular space] ⇌ Co2+ [periplasm] | several | - | - | -
Copper (Cu+1) transport via diffusion (extracellular to periplasm) | Cu+ [extracellular space] ⇌ Cu+ [periplasm] | several | - | - | -
L-cysteine transport via diffusion (extracellular to periplasm) | L-Cysteine [extracellular space] ⇌ L-Cysteine [periplasm] | several | - | - | -
D-Alanine transport via diffusion (extracellular to periplasm) | D-Alanine [extracellular space] ⇌ D-Alanine [periplasm] | several | - | - | -
DAMP transport via diffusion (extracellular to periplasm) | DAMP [extracellular space] ⇌ DAMP [periplasm] | several | - | - | -
D-arabinose transport via diffusion (extracellular to periplasm) | D Arabinose [extracellular space] ⇌ D Arabinose [periplasm] | several | - | WP_015431670.1 | -
Decanoate transport via diffusion (extracellular to periplasm) | Decanoate (n-C10:0) [extracellular space] ⇌ Decanoate (n-C10:0) [periplasm] | several | - | - | -
DCMP transport via diffusion (extracellular to periplasm) | DCMP [extracellular space] ⇌ DCMP [periplasm] | several | - | - | -
DGMP transport via diffusion (extracellular to periplasm) | DGMP [extracellular space] ⇌ DGMP [periplasm] | several | - | - | -
Deoxyguanosine transport via diffusion (extracellular to periplasm) | Deoxyguanosine [extracellular space] ⇌ Deoxyguanosine [periplasm] | several | - | - | -
DIMP transport via diffusion (extracellular to periplasm) | DIMP [extracellular space] ⇌ DIMP [periplasm] | several | - | - | -
DTMP transport via diffusion (extracellular to periplasm) | DTMP [extracellular space] ⇌ DTMP [periplasm] | several | - | - | -
DUMP transport via diffusion (extracellular to periplasm) | DUMP [extracellular space] ⇌ DUMP [periplasm] | several | - | - | -
Ethanolamine transport via diffusion (extracellular) | Ethanolamine [extracellular space] ⇌ Ethanolamine [periplasm] | several | - | - | -
D-glucose 1-phosphate transport via diffusion | D-Glucose 1-phosphate [extracellular space] ⇌ D-Glucose 1-phosphate [periplasm] | several | - | - | -
Glycero-3-phosphocholine transport via diffusion (extracellular to periplasm) | Sn-Glycero-3-phosphocholine [extracellular space] ⇌ Sn-Glycero-3-phosphocholine [periplasm] | several | - | - | -
Glycero-3-phosphoethanolamine transport via diffusion (extracellular to periplasm) | Sn-Glycero-3-phosphoethanolamine [extracellular space] ⇌ Sn-Glycero-3-phosphoethanolamine [periplasm] | several | - | - | -
Glycero-3-phospho-1-inositol transport via diffusion (extracellular to periplasm) | Sn-Glycero-3-phospho-1-inositol [extracellular space] ⇌ Sn-Glycero-3-phospho-1-inositol [periplasm] | several | - | - | -
Glycerophosphserine transport via diffusion (extracellular to periplasm) | Glycerophosphoserine [extracellular space] ⇌ Glycerophosphoserine [periplasm] | several | - | - | -
D-galactose 1-phosphate transport via diffusion (extracellular to periplasm) | Alpha-D-Galactose 1-phosphate [extracellular space] ⇌ Alpha-D-Galactose 1-phosphate [periplasm] | several | - | - | -
Glucose transport via diffusion (extracellular to periplasm) | D-Glucose [extracellular space] ⇌ D-Glucose [periplasm] | several | - | WP_015431942.1 | -
D-glucuronate 1-phosphate transport via diffusion (extracellular to periplasm) | D-Glucuronate 1-phosphate [extracellular space] ⇌ D-Glucuronate 1-phosphate [periplasm] | several | - | - | -
L-glutamine transport via diffusion (extracellular to periplasm) | L-Glutamine [extracellular space] ⇌ L-Glutamine [periplasm] | several | - | - | -
Glyceraldehyde transport via diffusion (extracellular to periplasm) | D-Glyceraldehyde [extracellular space] ⇌ D-Glyceraldehyde [periplasm] | several | - | - | -
GMP transport via diffusion (extracellular to periplasm) | GMP [extracellular space] ⇌ GMP [periplasm] | several | - | - | -
Guanosine transport via diffusion (extracellular to periplasm) | Guanosine [extracellular space] ⇌ Guanosine [periplasm] | several | - | - | -
H2O transport via diffusion (extracellular to periplasm) | H2O [extracellular space] ⇌ H2O [periplasm] | several | - | WP_015431649.1 (can also be spontaneous) | -
Hexanoate transport via diffusion (extracellular to periplasm) | Hexanoate (n-C6:0) [extracellular space] ⇌ Hexanoate (n-C6:0) [periplasm] | several | - | - | -
Inositol transport via diffusion (extracellular to periplasm) | Myo-Inositol [extracellular space] ⇌ Myo-Inositol [periplasm] | several | - | - | -
L-alanyl-L-glutamate transport via diffusion (extracellular to periplasm) | L-alanine-L-glutamate [extracellular space] ⇌ L-alanine-L-glutamate [periplasm] | several | - | - | -
Melibiose transport via diffusion (extracellular to periplasm) | Melibiose [extracellular space] ⇌ Melibiose [periplasm] | several | - | - | -
Magnesium (Mg+2) transport via diffusion (extracellular to periplasm) | Magnesium [extracellular space] ⇌ Magnesium [periplasm] | several | - | - | -
Molybdate transport via diffusion (extracellular to periplasm) | Molybdate [extracellular space] ⇌ Molybdate [periplasm] | several | - | - | -
Ammonia transport via diffusion (extracellular to periplasm) | Ammonium [extracellular space] ⇌ Ammonium [periplasm] | several | - | none (spontaneous) | -
NMN transport via diffusion (extracellular to periplasm) | NMN [extracellular space] ⇌ NMN [periplasm] | several | - | - | -
Nitrate transport via diffusion (extracellular to periplasm) | Nitrate [extracellular space] ⇌ Nitrate [periplasm] | several | - | - | -
Octanoate transport via diffusion (extracellular to periplasm) | Octanoate (n-C8:0) [extracellular space] ⇌ Octanoate (n-C8:0) [periplasm] | several | - | - | -
Phosphate transport via diffusion (extracellular to periplasm) | Phosphate [extracellular space] ⇌ Phosphate [periplasm] | several | - | - | -
Pantothenate transport via diffusion (extracellular to periplasm) | (R)-Pantothenate [extracellular space] ⇌ (R)-Pantothenate [periplasm] | several | - | - | -
Propionate transport via diffusion | Propionate (n-C3:0) [extracellular space] ⇌ Propionate (n-C3:0) [periplasm] | several | - | - | -
3-phenylpropionate transport via diffusion (extracellular to periplasm) | Phenylpropanoate [extracellular space] ⇌ Phenylpropanoate [periplasm] | several | - | - | -
L-Prolinylglycine transport via diffusion (extracellular to periplasm) | L-Prolinylglycine [extracellular space] ⇌ L-Prolinylglycine [periplasm] | several | - | - | -
L-proline transport via diffusion (extracellular to periplasm) | L-Proline [extracellular space] ⇌ L-Proline [periplasm] | several | - | - | -
Pyridoxamine transport via diffusion (extracellular) | Pyridoxamine [extracellular space] ⇌ Pyridoxamine [periplasm] | several | - | - | -
Ribose 5-phosphate transport via diffusion (extracellular to periplasm) | Alpha-D-Ribose 5-phosphate [extracellular space] ⇌ Alpha-D-Ribose 5-phosphate [periplasm] | several | - | - | -
Succinate transport via diffusion (extracellular to periplasm) | Succinate [extracellular space] ⇌ Succinate [periplasm] | several | - | - | -
UDP-N-acetyl-D-glucosamine transport via diffusion (extracellular to periplasm) | UDP-N-acetyl-D-glucosamine [extracellular space] ⇌ UDP-N-acetyl-D-glucosamine [periplasm] | several | - | - | -
UDP-N-acetyl-D-galactosamine transport via diffusion (extracellular to periplasm) | UDP-N-acetyl-D-galactosamine [extracellular space] ⇌ UDP-N-acetyl-D-galactosamine [periplasm] | several | - | - | -
UDPgalactose transport via diffusion (extracellular to periplasm) | UDPgalactose [extracellular space] ⇌ UDPgalactose [periplasm] | several | - | - | -
UDP-D-glucuronate transport via diffusion (extracellular to periplasm) | UDP-D-glucuronate [extracellular space] ⇌ UDP-D-glucuronate [periplasm] | several | - | - | -
UDPglucose transport via diffusion (extracellular to periplasm) | UDPglucose [extracellular space] ⇌ UDPglucose [periplasm] | several | - | - | -
XMP transport via diffusion (extracellular to periplasm) | Xanthosine 5'-phosphate [extracellular space] ⇌ Xanthosine 5'-phosphate [periplasm] | several | - | - | -
Xanthosine transport via diffusion (extracellular to periplasm) | Xanthosine [extracellular space] ⇌ Xanthosine [periplasm] | several | - | - | -
L-xylulose transport via diffusion (extracellular to periplasm) | L-Xylulose [extracellular space] ⇌ L-Xylulose [periplasm] | several | - | - | -
Zinc (Zn+2) transport via diffusion (extracellular to periplasm) | Zinc [extracellular space] ⇌ Zinc [periplasm] | several | - | - | -